Pathway: Vancomycin resistance - Dehalobacter sp. CF
KEGG pathway dec01502
Organism: Dehalobacter sp. CF (Prokaryotes > Bacteria > Clostridia > Dehalobacter)
The steps and any description are KEGG's general ones. This genome's genes are matched to them by orthology.
Class: Human Diseases > Drug resistance: antimicrobial

[Interactions and regulation (reference wiring, genes placed by orthology)]
  Vancomycin is linked to vanS/DCF50_p2761 [vanSB] (relation type not given).
  vanS/DCF50_p2761 [vanSB] activates vanR by phosphorylation.
  vanR induces expression of DCF50_p1838 [vanY].

[Genes]
  DCF50_p2761: ATP-binding region, ATPase-like:Histidine kinase, HAMP region:Histidine kinase A, N-terminal [K18345; EC 2.7.13.3]
  vanS (DCF50_p1215): Sensor histidine kinase VanS [K18350; EC 2.7.13.3]
  vanR (DCF50_p1216): Vancomycin response regulator VanR [K18349]
  DCF50_p670: D-alanine--D-alanine ligase [K01921; EC 6.3.2.4]
  DCF50_p1658: Alanine racemase [K01775; EC 5.1.1.1]
  DCF50_p2903: Alanine racemase [K01775; EC 5.1.1.1]
  DCF50_p1495: UDP-N-acetylmuramoylalanyl-D-glutamyl-2,6-diaminopimelate--D-alanyl-D-alanine ligase [K01929; EC 6.3.2.10]
  DCF50_p1494: Phospho-N-acetylmuramoyl-pentapeptide-transferase [K01000; EC 2.7.8.13]
  DCF50_p1491: UDP-N-acetylglucosamine--N-acetylmuramyl-(pentapeptide) pyrophosphoryl-undecaprenol N-acetylglucosamine transferase [K02563; EC 2.4.1.227]
  DCF50_p1838: D-alanyl-D-alanine carboxypeptidase [K07260; EC 3.4.17.14]
